Gluconeogenesis in Seonamhaeicola algicola

Class: Carbohydrate biosynthesis. Proteins placed by automatic annotation (unreviewed entries).

Member: glucose-6-phosphate isomerase (EC 5.3.1.9). Genes: pgi (FUA26_05150, A0A5C7AZM1)
  alpha-D-glucose 6-phosphate = beta-D-fructose 6-phosphate [RHEA:11816]
Member: triose-phosphate isomerase (EC 5.3.1.1). Genes: tpiA (FUA26_11630, A0A5C7AP39)
  D-glyceraldehyde 3-phosphate = dihydroxyacetone phosphate [RHEA:18585]
Member: phosphoenolpyruvate carboxykinase (ATP) (EC 4.1.1.49). Genes: pckA (FUA26_09070, A0A5C7APM0)
  oxaloacetate + ATP = phosphoenolpyruvate + ADP + CO2 [RHEA:18617]
